Organism: Vespertiliibacter pulmonis. Proteins placed by automatic annotation (unreviewed entries).

Member: cysteine desulfurase (EC 2.8.1.7). Genes: iscS (EDC46_0538, A0A3N4VY70)
  (sulfur carrier)-H + L-cysteine = (sulfur carrier)-SH + L-alanine [RHEA:43892]

Pathway: iron-sulfur cluster biosynthesis (cofactor biosynthesis) in Vespertiliibacter pulmonis.
